(S)-allantoin degradation in Lucilia cuprina

Class: Nitrogen metabolism. Proteins placed by automatic annotation (unreviewed entries).

Other members. Genes: FF38_13768 (A0A0L0C963)
